A KEGG organism pathway
Organism: Ctenopharyngodon idella (grass carp) (Eukaryotes > Animals > Fishes > Cypriniformes)
Projected from a reference pathway through KEGG orthologs, so not all of it need apply to this organism.

[Reaction sequence 1]
Step 1: Pyruvate + Thiamin diphosphate => 2-(alpha-Hydroxyethyl)thiamine diphosphate. Pyruvate + Thiamin diphosphate <=> 2-(alpha-Hydroxyethyl)thiamine diphosphate + CO2 (R00014, EC 1.2.4.1). Catalysed by pyruvate dehydrogenase E1 component subunit alpha: pdha1b (127505801), pdha1a (127512181); pyruvate dehydrogenase E1 component subunit beta: pdhb (127521090).
Step 2: 2-(alpha-Hydroxyethyl)thiamine diphosphate + Enzyme N6-(lipoyl)lysine <=> [Dihydrolipoyllysine-residue acetyltransferase] S-acetyldihydrolipoyllysine + Thiamin diphosphate (R03270, EC 1.2.4.1). Catalysed by pyruvate dehydrogenase E1 component subunit alpha: pdha1b, pdha1a; pyruvate dehydrogenase E1 component subunit beta: pdhb.
Step 3: [Dihydrolipoyllysine-residue acetyltransferase] S-acetyldihydrolipoyllysine <=> Acetyl-CoA + Enzyme N6-(dihydrolipoyl)lysine. Acetyl-CoA + Enzyme N6-(dihydrolipoyl)lysine <=> CoA + [Dihydrolipoyllysine-residue acetyltransferase] S-acetyldihydrolipoyllysine (R02569, EC 2.3.1.12). Catalysed by pyruvate dehydrogenase E2 component (dihydrolipoyllysine-residue acetyltransferase): dlat (127503261).
- Alternative to steps 1-3: Pyruvate => Acetyl-CoA. Pyruvate + CoA + NAD+ <=> Acetyl-CoA + CO2 + NADH + H+ (R00209, EC 1.2.1.104). Catalysed by pyruvate dehydrogenase E1 component subunit alpha: pdha1b, pdha1a; pyruvate dehydrogenase E1 component subunit beta: pdhb; dihydrolipoyl dehydrogenase: dldh (127507420); pyruvate dehydrogenase E2 component (dihydrolipoyllysine-residue acetyltransferase): dlat.
Step 4: Enzyme N6-(dihydrolipoyl)lysine <=> Enzyme N6-(lipoyl)lysine. Enzyme N6-(dihydrolipoyl)lysine + NAD+ <=> Enzyme N6-(lipoyl)lysine + NADH + H+ (R07618, EC 1.8.1.4). Catalysed by dihydrolipoyl dehydrogenase: dldh.

[Further reactions]
- (S)-Malate <=> Pyruvate + CO2. (S)-Malate + NADP+ <=> Pyruvate + CO2 + NADPH + H+ (R00216, EC 1.1.1.40). Catalysed by malate dehydrogenase (oxaloacetate-decarboxylating)(NADP+): me3 (127518502).
- Oxaloacetate <=> (S)-Malate. (S)-Malate + NAD+ <=> Oxaloacetate + NADH + H+ (R00342, EC 1.1.1.37). Catalysed by malate dehydrogenase: mdh1ab (127498144), mdh1aa (127521393); malate dehydrogenase: mdh2 (127521451).
- Phosphoenolpyruvate => Pyruvate. ATP + Pyruvate <=> ADP + Phosphoenolpyruvate (R00200, EC 2.7.1.40). Catalysed by pyruvate kinase: pklr (127497505), 127499457, 127499716, pkmb (127507411).
- Acetyl phosphate => Acetate. Acetyl phosphate + H2O <=> Acetate + Orthophosphate (R00317, EC 3.6.1.7). Catalysed by acylphosphatase: acyp1 (127498063), 127522361, acyp2 (127523005).
- Acetyl-CoA => Acetate. Acetyl-CoA + H2O <=> CoA + Acetate (R00227, EC 3.1.2.1). Catalysed by acetyl-CoA hydrolase: 127521036.
- Acetate <=> Acetyl adenylate. ATP + Acetate <=> Diphosphate + Acetyl adenylate (R00316, EC 6.2.1.1). Catalysed by acetyl-CoA synthetase: acss1 (127498950), acss2 (127504995), acss2l (127507092).
- Acetyl adenylate <=> Acetyl-CoA. Acetyl adenylate + CoA <=> AMP + Acetyl-CoA (R00236, EC 6.2.1.1). Catalysed by acetyl-CoA synthetase: acss1, acss2, acss2l.
- Acetyl-CoA => Acetoacetyl-CoA. 2 Acetyl-CoA <=> CoA + Acetoacetyl-CoA (R00238, EC 2.3.1.9). Catalysed by acetyl-CoA C-acetyltransferase: acat2 (127501888), acat1 (127521213).
- Pyruvate => Oxaloacetate. ATP + Pyruvate + HCO3- <=> ADP + Orthophosphate + Oxaloacetate (R00344, EC 6.4.1.1). Catalysed by pyruvate carboxylase: pcxa (127504065), pcxb (127516207).
- Acetyl-CoA => Malonyl-CoA. ATP + Acetyl-CoA + HCO3- <=> ADP + Orthophosphate + Malonyl-CoA (R00742, EC 6.4.1.2). Catalysed by acetyl-CoA carboxylase / biotin carboxylase 2: acacb (127512572); acetyl-CoA carboxylase / biotin carboxylase 1: acaca (127512192).
- (R)-Lactate => Pyruvate. (R)-Lactate + 2 Ferricytochrome c <=> Pyruvate + 2 Ferrocytochrome c + 2 H+ (R00197, EC 1.1.2.4). Catalysed by D-lactate dehydrogenase (cytochrome): ldhd (127506718).
- Phosphoenolpyruvate => Pyruvate. Nucleoside triphosphate + Pyruvate <=> NDP + Phosphoenolpyruvate (R02320, EC 2.7.1.40). Catalysed by pyruvate kinase: pklr, 127499457, 127499716, pkmb.
- Oxaloacetate <=> Phosphoenolpyruvate. GTP + Oxaloacetate <=> GDP + Phosphoenolpyruvate + CO2 (R00431, EC 4.1.1.32). Catalysed by phosphoenolpyruvate carboxykinase (GTP): pck2 (127506370), pck1 (127514725).
- Oxaloacetate <=> Phosphoenolpyruvate. ITP + Oxaloacetate <=> IDP + Phosphoenolpyruvate + CO2 (R00726, EC 4.1.1.32). Catalysed by phosphoenolpyruvate carboxykinase (GTP): pck2, pck1.
- (S)-Malate <=> Fumarate. (S)-Malate <=> Fumarate + H2O (R01082, EC 4.2.1.2). Catalysed by fumarate hydratase, class II: fh (127523204).
- (S)-Lactate <=> Pyruvate. (S)-Lactate + NAD+ <=> Pyruvate + NADH + H+ (R00703, EC 1.1.1.27). Catalysed by L-lactate dehydrogenase: ldhbb (127506628), ldha (127506701), ldhba (127510980).
- Ethanol <=> Acetaldehyde. Ethanol + NADP+ <=> Acetaldehyde + NADPH + H+ (R00746, EC 1.1.1.2). Catalysed by alcohol dehydrogenase (NADP+): akr1a1a (127513707), akr1a1b (127514816).
- Acetaldehyde <=> Acetate. Acetaldehyde + NAD+ + H2O <=> Acetate + NADH + H+ (R00710, EC 1.2.1.3). Catalysed by aldehyde dehydrogenase (NAD+): aldh3a2a (127495878), aldh3a1 (127496133), aldh3a2b (127503156), aldh16a1 (127509212), 127513243; aldehyde dehydrogenase family 9 member A1: aldh9a1b (127501951), aldh9a1a.1 (127517564); aldehyde dehydrogenase family 7 member A1: aldh7a1 (127520570).
- Ethanol <=> Acetaldehyde. Ethanol + NAD+ <=> Acetaldehyde + NADH + H+ (R00754, EC 1.1.1.1). Catalysed by S-(hydroxymethyl)glutathione dehydrogenase / alcohol dehydrogenase: adh5 (127494235), 127494290, zgc:77938 (127494291), 127525570, 127525571.
- (R)-S-Lactoylglutathione => (R)-Lactate. (R)-S-Lactoylglutathione + H2O <=> Glutathione + (R)-Lactate (R01736, EC 3.1.2.6). Catalysed by hydroxyacylglutathione hydrolase: hagh (127509045).
- (R)-Lactaldehyde <=> Methylglyoxal. (R)-Lactaldehyde + NAD+ <=> Methylglyoxal + NADH + H+ (R02527, EC 1.1.1.79). Catalysed by glyoxylate/hydroxypyruvate reductase: grhpra (127494055), grhprb (127514512).
- (R)-S-Lactoylglutathione <=> Methylglyoxal. (R)-S-Lactoylglutathione <=> Glutathione + Methylglyoxal (R02530, EC 4.4.1.5). Catalysed by lactoylglutathione lyase: glo1 (127525401).

The pathway described above: Pyruvate metabolism - Ctenopharyngodon idella (grass carp)
KEGG pathway cide00620
Class: Metabolism > Carbohydrate metabolism

[Modules complete in this genome]
- Pyruvate oxidation, pyruvate => acetyl-CoA (M00307)
